Xenobiotics metabolism in Lactobacillus crispatus FB077 07
Subsystem of AGORA2 Lactobacillus crispatus FB077 07, a genome-scale metabolic model of Lactobacillus crispatus FB077 07, version 2.01. It holds 24 reactions and 20 genes.
Reactions are grouped by the subsystem they have in other AGORA2 strains.

reaction | equation | compartment | EC | gene rule | PMID
AMMCL: 2-Aryl-2-methylmalonate carboxy-lyase | 2-Aryl-2-methylmalonate + H+ <=> 2-Arylpropionate + CO2 | cytoplasm | - | WP_035163704.1 or HMPREF9249_RS01735 | -
APOR: alcophosphamide:NAD+ oxidoreductase | Aldophosphamide + H+ + NADH <=> Alcophosphamide + NAD+ | cytoplasm | - | HMPREF9249_RS06860 or HMPREF9249_RS04510 or HMPREF9249_RS06855 | -
CBZALDDH: 2-carboxybenzaldehyde dehydrogenase | H2O + NAD+ + o-Formylbenzoic acid <=> 2 H+ + NADH + Phthalate | cytoplasm | - | HMPREF9249_RS04805 or WP_005728103.1 | -
CLPOR: cis-3-Chloro-2-propene-1-ol:NAD+ oxidoreductase | cis-3-Chloro-2-propene-1-ol + NAD+ <=> cis-3-Chloroallyl aldehyde + H+ + NADH | cytoplasm | - | HMPREF9249_RS06860 or HMPREF9249_RS06855 or HMPREF9249_RS04510 | -
CMZNH: Cyromazine hydrolase | Cyclopropylmelamine + H2O + H+ <=> N-Cyclopropylammeline + Ammonium | cytoplasm | - | HMPREF9249_RS00760 | -
CPAMLNH: N-Cyclopropylammeline Hydrolase | N-Cyclopropylammeline + H2O + H+ <=> N-Cyclopropylammelide + Ammonium | cytoplasm | - | HMPREF9249_RS00760 | -
CPALDH: N-Cyclopropylammelide Hydrolase | N-Cyclopropylammelide + H2O + H+ <=> Cyanuric acid + Cyclopropylamine | cytoplasm | - | HMPREF9249_RS00760 | -
DCMTHCL: Dichloromethane chloride-lyase (chloride-hydrolysing) | Dichloromethane + H2O <=> 2 Hydrochloric Acid + formaldehyde | cytoplasm | - | WP_005728535.1 or HMPREF9249_RS05915 | -
FALDOR: formaldehyde:NAD+ oxidoreductase (mycothiol-formylating) | formaldehyde + Mycothiol + NAD+ <=> H+ + NADH + S-Formylmycothiol | cytoplasm | - | HMPREF9249_RS04805 or WP_005728103.1 | -
DOFCAH: 5-deoxy-5-fluorocytidine aminohydrolase | 5-Deoxy-5-fluorocytidine + H2O + H+ <=> 5-Deoxy-5-fluorouridine + Ammonium | cytoplasm | - | HMPREF9249_RS09415 | -
HBPSSH: 2-hydroxybiphenyl-2-sulfinate sulfohydrolase | H2O + 2-(2-Hydroxyphenyl)benzenesulfinate <=> 2-Hydroxybiphenyl + H+ + Sulfite | cytoplasm | - | HMPREF9249_RS03655 | -
HMR_7038: Trichloroethanol:NAD+ Oxidoreductase | Chloral Hydrate + H+ + NADH => Trichloroethanol + H2O + NAD+ | cytoplasm | 1.1.1.1 | HMPREF9249_RS04510 or HMPREF9249_RS06855 or HMPREF9249_RS06860 | -
HMSALDOR: 4-Hydroxymethylsalicylaldehyde: NAD+ Oxidoreductase | 2-Hydroxy-4-hydroxymethyl-benzaldehyde + H2O + NAD+ <=> 4-Hydroxymethylsalicylate + 2 H+ + NADH | cytoplasm | - | WP_005728103.1 or HMPREF9249_RS04805 | -
HNALDOR: 1-Hydroxy-2-naphthaldehyde: NAD+ Oxidoreductase | 1-Hydroxy-2-naphthaldehyde + H2O + NAD+ <=> 1-Hydroxy-2-naphthoate + 2 H+ + NADH | cytoplasm | - | HMPREF9249_RS04805 or WP_005728103.1 | -
HPTHOOR: 4-hydroxy-5-phenyltetrahydro-1,3-oxazin-2-one:NAD+ oxidoreductase | 4-Hydroxy-5-phenyltetrahydro-1,3-oxazin-2-one + NAD+ <=> 5-Phenyl-1,3-oxazinane-2,4-dione + H+ + NADH | cytoplasm | - | HMPREF9249_RS06860 or HMPREF9249_RS06855 or HMPREF9249_RS04510 | -
MDOCPPT: ATP:5-methyldeoxycytidine-5-phosphate phosphotransferase | ATP + Deoxy-5-methylcytidylate <=> 5-Methyldeoxycytidine diphosphate + ADP | cytoplasm | - | pyrH | -
MSALDOR: 3-Methylsalicylaldehyde: NAD+ Oxidoreductase | H2O + 2-Hydroxy-3-methylbenzaldehyde + NAD+ <=> 3-Methylsalicylate + 2 H+ + NADH | cytoplasm | - | HMPREF9249_RS04805 or WP_005728103.1 | -
NPTHALDOR: 1-Naphthaldehyde: NAD+ Oxidoreductase | 1-Naphthaldehyde + H2O + NAD+ <=> alpha-Naphthoic acid + 2 H+ + NADH | cytoplasm | - | WP_005728103.1 or HMPREF9249_RS04805 | -
NPTHLTOR: 2-Naphthaldehyde: NAD+ Oxidoreductase | 2-Naphthaldehyde + H2O + NAD+ <=> beta-Naphthoic acid + 2 H+ + NADH | cytoplasm | - | HMPREF9249_RS04805 or WP_005728103.1 | -
PPDMCOR: 2-phenyl-1,3-propanediol monocarbamate:NAD+ oxidoreductase | 2-Phenyl-1,3-propanediol monocarbamate + NAD+ <=> 3-Carbamoyl-2-phenylpropionaldehyde + H+ + NADH | cytoplasm | - | HMPREF9249_RS06855 or HMPREF9249_RS04510 or HMPREF9249_RS06860 | -
SMCNPT: ATP:streptomycin 6-phosphotransferase | ATP + Streptomycin <=> ADP + Streptomycin 6-phosphate | cytoplasm | - | HMPREF9249_RS10275 or HMPREF9249_RS10270 or E6A57_RS09810 or E6A57_RS09805 | -
TALLH: Triacetolactone lactonohydrolase | H2O + Triacetate lactone <=> Triacetate | cytoplasm | - | HMPREF9249_RS03515 | -
TCLPOR: trans-3-Chloro-2-propene-1-ol:NAD+ oxidoreductase | NAD+ + trans-3-Chloro-2-propene-1-ol <=> H+ + NADH + trans-3-Chloroallyl aldehyde | cytoplasm | - | HMPREF9249_RS06860 or HMPREF9249_RS04510 or HMPREF9249_RS06855 | -
VMCNPT: ATP:viomycin O-phosphotransferase | ATP + Viomycin <=> ADP + H+ + O-Phosphoviomycin | cytoplasm | - | WP_005725235.1 or E6A57_RS04860 | -

Genes: WP_035163704.1, HMPREF9249_RS01735, HMPREF9249_RS06860, HMPREF9249_RS04510, HMPREF9249_RS06855, HMPREF9249_RS04805, WP_005728103.1, HMPREF9249_RS00760, WP_005728535.1, HMPREF9249_RS05915, HMPREF9249_RS09415, HMPREF9249_RS03655, pyrH, HMPREF9249_RS10275, HMPREF9249_RS10270, E6A57_RS09810, E6A57_RS09805, HMPREF9249_RS03515, WP_005725235.1, E6A57_RS04860